Protein modification > phosphorylation > protein serine/threonine phosphatase superfamily > PPP Fe-Zn-dependent phosphatase families > PP2A-class  phosphatase complexes
Glycine max, MapMan bin assignment (PLAZA 5.0)

Identifier: 18.4.25.1.2
Parent bin: Protein modification > phosphorylation > protein serine/threonine phosphatase superfamily > PPP Fe-Zn-dependent phosphatase families
Child terms with annotated genes: Protein modification > phosphorylation > protein serine/threonine phosphatase superfamily > PPP Fe-Zn-dependent phosphatase families > PP2A-class  phosphatase complexes > scaffold component A (5); Protein modification > phosphorylation > protein serine/threonine phosphatase superfamily > PPP Fe-Zn-dependent phosphatase families > PP2A-class  phosphatase complexes > regulatory component B (5); Protein modification > phosphorylation > protein serine/threonine phosphatase superfamily > PPP Fe-Zn-dependent phosphatase families > PP2A-class  phosphatase complexes > regulatory component B1 (19); Protein modification > phosphorylation > protein serine/threonine phosphatase superfamily > PPP Fe-Zn-dependent phosphatase families > PP2A-class  phosphatase complexes > regulatory component B2 (8); Protein modification > phosphorylation > protein serine/threonine phosphatase superfamily > PPP Fe-Zn-dependent phosphatase families > PP2A-class  phosphatase complexes > catalytic component C (10)

Protein modification > phosphorylation > protein serine/threonine phosphatase superfamily > PPP Fe-Zn-dependent phosphatase families > PP2A-class  phosphatase complexes > scaffold component A (5):
LOC100781098 LOC100796862 LOC100799440 LOC100811658 LOC100819623

Protein modification > phosphorylation > protein serine/threonine phosphatase superfamily > PPP Fe-Zn-dependent phosphatase families > PP2A-class  phosphatase complexes > regulatory component B (5):
- LOC100799449 (serine/threonine protein phosphatase 2A 55 kDa regulatory subunit B)
- LOC100789058 (serine/threonine protein phosphatase 2A 55 kDa regulatory subunit B)
- LOC100795137 (serine/threonine protein phosphatase 2A 55 kDa regulatory subunit B)
- LOC100786941 (serine/threonine protein phosphatase 2A 55 kDa regulatory subunit B)
- LOC100790801 (serine/threonine protein phosphatase 2A 55 kDa regulatory subunit B)

Protein modification > phosphorylation > protein serine/threonine phosphatase superfamily > PPP Fe-Zn-dependent phosphatase families > PP2A-class  phosphatase complexes > regulatory component B1 (19):
- LOC100775273 (serine/threonine protein phosphatase 2A 57 kDa regulatory subunit B')
- LOC100775767 (serine/threonine protein phosphatase 2A 59 kDa regulatory subunit B')
- LOC100781390 (serine/threonine protein phosphatase 2A 57 kDa regulatory subunit B')
- LOC100785874 (serine/threonine protein phosphatase 2A 59 kDa regulatory subunit B')
- LOC100786778 (serine/threonine protein phosphatase 2A 57 kDa regulatory subunit B')
- LOC100788774 (serine/threonine protein phosphatase 2A 57 kDa regulatory subunit B')
- LOC100795156 (serine/threonine protein phosphatase 2A 57 kDa regulatory subunit B')
- LOC100795277 (serine/threonine protein phosphatase 2A 57 kDa regulatory subunit B')
- LOC100797758 (serine/threonine protein phosphatase 2A 57 kDa regulatory subunit B')
- LOC100798308 (serine/threonine protein phosphatase 2A 57 kDa regulatory subunit B')
- LOC100798842 (serine/threonine protein phosphatase 2A 57 kDa regulatory subunit B')
- LOC100802007 (serine/threonine protein phosphatase 2A 57 kDa regulatory subunit B')
- LOC100806230 (serine/threonine protein phosphatase 2A 57 kDa regulatory subunit B')
- LOC100807697 (serine/threonine protein phosphatase 2A 57 kDa regulatory subunit B')
- LOC100808283 (serine/threonine protein phosphatase 2A 57 kDa regulatory subunit B')
- LOC100811438 (serine/threonine protein phosphatase 2A 59 kDa regulatory subunit B')
- LOC100814349 (serine/threonine protein phosphatase 2A 57 kDa regulatory subunit B')
- LOC100814538 (serine/threonine protein phosphatase 2A 57 kDa regulatory subunit B')
- LOC100814863 (serine/threonine protein phosphatase 2A 57 kDa regulatory subunit B')

Protein modification > phosphorylation > protein serine/threonine phosphatase superfamily > PPP Fe-Zn-dependent phosphatase families > PP2A-class  phosphatase complexes > regulatory component B2 (8):
- LOC100776298 (probable serine/threonine-protein phosphatase 2A regulatory subunit B'' subunit TON2)
- LOC100789934 (probable serine/threonine-protein phosphatase 2A regulatory subunit B'' subunit TON2)
- LOC100792998 (probable serine/threonine protein phosphatase 2A regulatory subunit B''delta)
- LOC100793000 (serine/threonine protein phosphatase 2A regulatory subunit B''beta)
- LOC100799748 (probable serine/threonine protein phosphatase 2A regulatory subunit B''delta)
- LOC100804366 (serine/threonine protein phosphatase 2A regulatory subunit B''beta)
- LOC100807531 (probable serine/threonine protein phosphatase 2A regulatory subunit B''delta)
- LOC100815724 (probable serine/threonine protein phosphatase 2A regulatory subunit B''delta)

Protein modification > phosphorylation > protein serine/threonine phosphatase superfamily > PPP Fe-Zn-dependent phosphatase families > PP2A-class  phosphatase complexes > catalytic component C (10):
- LOC100775812 (serine/threonine-protein phosphatase PP2A catalytic subunit)
- LOC100782279 (serine/threonine-protein phosphatase PP2A catalytic subunit)
- LOC100783950 (serine/threonine-protein phosphatase PP2A-5 catalytic subunit)
- LOC100784312 (serine/threonine-protein phosphatase PP2A catalytic subunit)
- LOC100794029 (serine/threonine-protein phosphatase PP2A catalytic subunit)
- LOC100798408 (serine/threonine-protein phosphatase PP2A catalytic subunit)
- LOC100801108 (serine/threonine-protein phosphatase PP2A-4 catalytic subunit)
- LOC100807329 (serine/threonine-protein phosphatase PP2A catalytic subunit)
- LOC100812326 (serine/threonine-protein phosphatase PP2A-2 catalytic subunit)
- LOC100817449 (serine/threonine-protein phosphatase PP2A-4 catalytic subunit)
